Adenosylcobalamin biosynthesis in Hyphomonas hirschiana VP5

Class: Cofactor biosynthesis. Proteins placed by automatic annotation (unreviewed entries).

Sub-pathway: adenosylcobalamin from cob(II)yrinate a,c-diamide
Step 2 of 7: corrinoid adenosyltransferase (EC 2.5.1.17). Genes: HHI_10239 (A0A059FQY9), HHI_07928 (A0A059FVS0)
  2 cob(II)alamin + reduced [electron-transfer flavoprotein] + 2 ATP = 2 adenosylcob(III)alamin + 2 triphosphate + oxidized [electron-transfer flavoprotein] + 3 H(+) [RHEA:28671]
  2 cob(II)yrinate a,c diamide + reduced [electron-transfer flavoprotein] + 2 ATP = 2 adenosylcob(III)yrinate a,c-diamide + 2 triphosphate + oxidized [electron-transfer flavoprotein] + 3 H(+) [RHEA:11528]
Step 5 of 7: adenosylcobinamide-phosphate guanylyltransferase (EC 2.7.7.62); adenosylcobinamide kinase (EC 2.7.1.156). Genes: HHI_10199 (A0A059FRC8)
  adenosylcob(III)inamide phosphate + GTP + H(+) = adenosylcob(III)inamide-GDP + diphosphate [RHEA:22712]
  adenosylcob(III)inamide + ATP = adenosylcob(III)inamide phosphate + ADP + H(+) [RHEA:15769]
  adenosylcob(III)inamide + GTP = adenosylcob(III)inamide phosphate + GDP + H(+) [RHEA:15765]
Step 7 of 7: adenosylcobinamide-GDP ribazoletransferase (EC 2.7.8.26). Genes: cobS (HHI_10249, A0A059FRD7)
  alpha-ribazole 5'-phosphate + adenosylcob(III)inamide-GDP = adenosylcob(III)alamin 5'-phosphate + GMP + H(+) [RHEA:23560]
  alpha-ribazole + adenosylcob(III)inamide-GDP = adenosylcob(III)alamin + GMP + H(+) [RHEA:16049]

Not placed at a step:
Member: threonine-phosphate decarboxylase (EC 4.1.1.81). Genes: HHI_10204 (A0A059FR36)
  O-phospho-L-threonine + H(+) = (R)-1-aminopropan-2-yl phosphate + CO2 [RHEA:11492]
Other members. Genes: cobQ (HHI_13480, A0A059FJC1), HHI_10214 (A0A059FQY7), cobD (HHI_10209, A0A059FRK0)
